Pathway: Protein export - Thiospirochaeta perfilievii
KEGG pathway sper03060
Organism: Thiospirochaeta perfilievii (Prokaryotes > Bacteria > Spirochaetota > Thiospirochaeta)
Derived from the reference map by orthology, which does not show that the pathway is active here.
Class: Genetic Information Processing > Folding, sorting and degradation

The protein export is the active transport of proteins from the cytoplasm to the exterior of the cell, or to the periplasmic compartment in Gram-negative bacteria. The sec dependent pathway is the general protein export system that transports newly synthesized proteins into or across the cell membrane. The translocation channel is formed from a conserved trimeric membrane protein complex, called the Sec61/SecY complex. The twin-arginine translocation (Tat) pathway is another protein transport system that transports folded proteins in bacteria, archaea, and chloroplasts. Many Tat systems comprise three functionally different membrane proteins, TatA, TatB, and TatC, but TatA and TatE seem to have overlapping functions, with TatA having by far the more important role.

## Genes
secY (EW093_10790): preprotein translocase subunit SecY [K03076]
secE (EW093_10630): preprotein translocase subunit SecE [K03073]
secG (EW093_14485): preprotein translocase subunit SecG [K03075]
secD (EW093_05895): protein translocase subunit SecD [K03072]
secF (EW093_05890): protein translocase subunit SecF [K03074]
yajC (EW093_05900): preprotein translocase subunit YajC [K03210]
EW093_08685: membrane protein insertase YidC [K03217]
secA (EW093_14065): preprotein translocase subunit SecA [K03070; EC 7.4.2.8]
ffh (EW093_03670): signal recognition particle protein [K03106; EC 3.6.5.4]
ffs (EW093_08775): signal recognition particle sRNA small type [K01983]
ftsY (EW093_03460): signal recognition particle-docking protein FtsY [K03110]
lepB (EW093_15865): signal peptidase I [K03100; EC 3.4.21.89]
lepB (EW093_15870): signal peptidase I [K03100; EC 3.4.21.89]
EW093_07215: hypothetical protein [K03101; EC 3.4.23.36]
lspA (EW093_16840): signal peptidase II [K03101; EC 3.4.23.36]
